Nitrate assimilation

Organism: Vigna angularis
Source: Plant Reactome R-VAN-1119291; GO: nitrate assimilation (GO:0042128)

Inferred computationally, by protein orthology, from the curated rice pathway; names of forms and residue numbers follow that pathway's proteins.

Part of: Inorganic nutrients metabolism

Steps (the source gives no order):

Reaction 1: Formation of L-Gln from L-Glu in cytosol
Inputs: NH3 + ATP + L-Glu
Outputs: ADP + L-Gln + Pi
Compartment: cytosol
Enzyme or catalyst: Homologues of glutamate-ammonia ligase, glutamine synthetase activity (EC 6.3.1.2)
Where:
  L-Glu = L-glutamate(1-)
  L-Gln = L-glutamine zwitterion
  Homologues of glutamate-ammonia ligase = any of LR48_Vigan03g261200, LOC108345471
Leads on, in another pathway, to: L-glutamine+2-oxaloglutarate+ 2 reduced ferredoxins->2 L-glutamate+2 oxidized ferredoxins (in Glutamate biosynthesis V); glutamate synthesis (NADH dependent) plastidic (in Glutamate biosynthesis IV)

Reaction 2: nitrate reductase (NADH)
Inputs: H+ + NADH + NO3-
Outputs: H2O + NAD+ + Nitrite
Compartment: cytosol
Enzyme or catalyst: Homologues of nitrate reductase (LOC_OS02G53130), nitrate reductase (NADH) activity (EC 1.7.1.1)
Where:
  NO3- = nitrate
  Homologues of nitrate reductase (LOC_OS02G53130) = any of LOC108320980, LOC108329915

Members (4): LOC108320980, LOC108329915, LOC108345471, LR48_Vigan03g261200